Lipid IV(A) biosynthesis in Acinetobacter pittii PHEA-2

Class: Glycolipid biosynthesis. Proteins placed by automatic annotation (unreviewed entries).

Sub-pathway: lipid IV(A) from (3R)-3-hydroxytetradecanoyl-[acyl-carrier-protein] and UDP-N-acetyl-alpha-D-glucosamine
Step 2 of 6: UDP-3-O-acyl-N-acetylglucosamine deacetylase (EC 3.5.1.108). Genes: lpxC (BDGL_002797, F0KHC2)
  a UDP-3-O-[(3R)-3-hydroxyacyl]-N-acetyl-alpha-D-glucosamine + H2O = a UDP-3-O-[(3R)-3-hydroxyacyl]-alpha-D-glucosamine + acetate [RHEA:67816]
Step 4 of 6: UDP-2,3-diacylglucosamine diphosphatase (EC 3.6.1.54). Genes: lpxH (BDGL_001595, F0KH78)
  UDP-2-N,3-O-bis[(3R)-3-hydroxytetradecanoyl]-alpha-D-glucosamine + H2O = 2-N,3-O-bis[(3R)-3-hydroxytetradecanoyl]-alpha-D-glucosaminyl 1-phosphate + UMP + 2 H(+) [RHEA:25213]
Step 6 of 6: tetraacyldisaccharide 4'-kinase (EC 2.7.1.130). Genes: lpxK (BDGL_000946, F0KMC1)
  a lipid A disaccharide + ATP = a lipid IVA + ADP + H(+) [RHEA:67840]
